Organism: Poecile atricapillus. Proteins placed by automatic annotation (unreviewed entries).

Sub-pathway: N-acetylputrescine from putrescine
Step 1 of 1: diamine N-acetyltransferase (EC 2.3.1.57). Genes: Sat1 (POEATR_R10974, A0A7K7Q8J2)
  an alkane-alpha,omega-diamine + acetyl-CoA = an N-acetylalkane-alpha,omega-diamine + CoA + H(+) [RHEA:11116]
  spermine + acetyl-CoA = N(1)-acetylspermine + CoA + H(+) [RHEA:33099]
  spermidine + acetyl-CoA = N(1)-acetylspermidine + CoA + H(+) [RHEA:28150]

Pathway: putrescine degradation (amine and polyamine degradation) in Poecile atricapillus.
